AGORA2 Fusobacterium nucleatum 13 3C: Arginine and proline metabolism
Organism: Fusobacterium nucleatum 13 3C
4 reactions and 4 genes.

reaction | equation | compartment | EC | gene rule | PMID
Adenosylmethionine Decarboxylase | S-Adenosyl-L-methionine + proton -> S-Adenosylmethioninamine + Carbon dioxide | cytosol | 4.1.1.50 | - | -
allophanate hydrolase | Allophanate + Water + 3 proton -> 2 Carbon dioxide + 2 Ammonium | cytosol | 3.5.1.54 | HMPREF2085_RS10360 and HMPREF2085_RS10355 | -
arginine decarboxylase | L-arginine + proton -> agmatinium(2+) + Carbon dioxide | cytosol | 4.1.1.19 | HMPREF2085_RS09825 | -
methylthioadenosine nucleosidase | 5-Methylthioadenosine + Water -> 5-Methylthio-D-ribose + Adenine | cytosol | 3.2.2.16 | HMPREF2085_RS07135 and HMPREF2085_RS07135 | -

Genes: HMPREF2085_RS10360, HMPREF2085_RS10355, HMPREF2085_RS09825, HMPREF2085_RS07135